# N-Glycan biosynthesis - Bombus terrestris (buff-tailed bumblebee)
KEGG pathway bter00510
Organism: Bombus terrestris (buff-tailed bumblebee) (Eukaryotes > Animals > Insects > Hymenoptera)
Projected from a reference pathway through KEGG orthologs, so not all of it need apply to this organism.
Class: Metabolism > Glycan biosynthesis and metabolism

## N-glycan precursor biosynthesis (module M00055, complete in this genome)
Step 1: Dolichyl phosphate => N-Acetyl-D-glucosaminyldiphosphodolichol. UDP-N-acetyl-alpha-D-glucosamine + Dolichyl phosphate <=> UMP + N-Acetyl-D-glucosaminyldiphosphodolichol (R05969, EC 2.7.8.15). Catalysed by UDP-N-acetylglucosamine--dolichyl-phosphate N-acetylglucosaminephosphotransferase: Alg7 (100645372).
Step 2: N-Acetyl-D-glucosaminyldiphosphodolichol => N,N'-Chitobiosyldiphosphodolichol. UDP-N-acetyl-D-glucosamine + N-Acetyl-D-glucosaminyldiphosphodolichol <=> UDP + N,N'-Chitobiosyldiphosphodolichol (R05970, EC 2.4.1.141). Catalysed by beta-1,4-N-acetylglucosaminyltransferase: Alg13 (100642563).
Step 3: N,N'-Chitobiosyldiphosphodolichol => (GlcNAc)2 (Man)1 (PP-Dol)1. GDP-D-mannose + N,N'-Chitobiosyldiphosphodolichol <=> GDP + G00003 (R05972, EC 2.4.1.142). Catalysed by beta-1,4-mannosyltransferase: Alg1 (100651652).
Step 4: (GlcNAc)2 (Man)1 (PP-Dol)1 => (GlcNAc)2 (Man)2 (PP-Dol)1. GDP-D-mannose + G00003 <=> GDP + G00004 (R05973, EC 2.4.1.132). Catalysed by alpha-1,3/alpha-1,6-mannosyltransferase: Alg2 (100647541).
Step 5: (GlcNAc)2 (Man)2 (PP-Dol)1 => (GlcNAc)2 (Man)3 (PP-Dol)1. GDP-D-mannose + G00004 <=> GDP + G00005 (R06238, EC 2.4.1.257). Catalysed by alpha-1,3/alpha-1,6-mannosyltransferase: Alg2.
Step 6: (GlcNAc)2 (Man)3 (PP-Dol)1 => (GlcNAc)2 (Man)4 (PP-Dol)1. G00005 + GDP-D-mannose <=> G10526 + GDP (R06127, EC 2.4.1.131). Catalysed by alpha-1,2-mannosyltransferase: Alg11 (100642267).
Step 7: (GlcNAc)2 (Man)4 (PP-Dol)1 => (GlcNAc)2 (Man)5 (PP-Dol)1. G10526 + GDP-D-mannose <=> G00006 + GDP (R06128, EC 2.4.1.131). Catalysed by alpha-1,2-mannosyltransferase: Alg11.
Step 8: (GlcNAc)2 (Man)5 (PP-Dol)1 => (GlcNAc)2 (Man)6 (PP-Dol)1. Dolichyl phosphate D-mannose + G00006 <=> Dolichyl phosphate + G10595 (R06258, EC 2.4.1.258). Catalysed by alpha-1,3-mannosyltransferase: Alg3 (100643648).
Step 9: (GlcNAc)2 (Man)6 (PP-Dol)1 => (GlcNAc)2 (Man)7 (PP-Dol)1. Dolichyl phosphate D-mannose + G10595 <=> Dolichyl phosphate + G10596 (R06259, EC 2.4.1.259). Catalysed by alpha-1,2-mannosyltransferase: Alg9 (100642493).
Step 10: (GlcNAc)2 (Man)7 (PP-Dol)1 => (GlcNAc)2 (Man)8 (PP-Dol)1. Dolichyl phosphate D-mannose + G10596 <=> Dolichyl phosphate + G10597 (R06260, EC 2.4.1.260). Catalysed by alpha-1,6-mannosyltransferase: Alg12 (105665616).
Step 11: (GlcNAc)2 (Man)8 (PP-Dol)1 => (GlcNAc)2 (Man)9 (PP-Dol)1. Dolichyl phosphate D-mannose + G10597 <=> Dolichyl phosphate + G00007 (R06261, EC 2.4.1.261). Catalysed by alpha-1,2-mannosyltransferase: Alg9.
Step 12: From the substrate of step 1: Dolichyl phosphate => Dolichyl beta-D-glucosyl phosphate. UDP-glucose + Dolichyl phosphate <=> UDP + Dolichyl beta-D-glucosyl phosphate (R01005, EC 2.4.1.117). Catalysed by dolichyl-phosphate beta-glucosyltransferase: wol (100649565).
Step 13: Dolichyl beta-D-glucosyl phosphate + (GlcNAc)2 (Man)9 (PP-Dol)1 => (Glc)1 (GlcNAc)2 (Man)9 (PP-Dol)1. Dolichyl D-glucosyl phosphate + G00007 <=> Dolichyl phosphate + G10598 (R06262, EC 2.4.1.267). Catalysed by alpha-1,3-glucosyltransferase: 105666302.
Step 14: (Glc)1 (GlcNAc)2 (Man)9 (PP-Dol)1 => (Glc)2 (GlcNAc)2 (Man)9 (PP-Dol)1. Dolichyl D-glucosyl phosphate + G10598 <=> Dolichyl phosphate + G10599 (R06263, EC 2.4.1.265). Catalysed by alpha-1,3-glucosyltransferase: xit (100644277).
Step 15: (Glc)2 (GlcNAc)2 (Man)9 (PP-Dol)1 => (Glc)3 (GlcNAc)2 (Man)9 (PP-Dol)1. Dolichyl D-glucosyl phosphate + G10599 <=> Dolichyl phosphate + G00008 (R06264, EC 2.4.1.256). Catalysed by alpha-1,2-glucosyltransferase: Alg10 (100648794).

## N-glycan precursor trimming (module M00073, complete in this genome)
Step 1: (Glc)3 (GlcNAc)2 (Man)9 (Asn)1 => (Glc)2 (GlcNAc)2 (Man)9 (Asn)1. H2O + G00009 <=> beta-D-Glucose + G00171 (R05979, EC 3.2.1.106). Catalysed by mannosyl-oligosaccharide glucosidase: GCS1 (100642977).
Step 2: (Glc)2 (GlcNAc)2 (Man)9 (Asn)1 => (Glc)1 (GlcNAc)2 (Man)9 (Asn)1. H2O + G00171 <=> D-Glucose + G00010 (R05980, EC 3.2.1.207). Catalysed by mannosyl-oligosaccharide alpha-1,3-glucosidase: GCS2alpha (100644473).
Step 3: (Glc)1 (GlcNAc)2 (Man)9 (Asn)1 => (GlcNAc)2 (Man)9 (Asn)1. H2O + G00010 <=> D-Glucose + G00011 (R05981, EC 3.2.1.207). Catalysed by mannosyl-oligosaccharide alpha-1,3-glucosidase: GCS2alpha.
Step 4: (GlcNAc)2 (Man)9 (Asn)1 => (GlcNAc)2 (Man)8 (Asn)1. H2O + G00011 <=> D-Mannose + G10694 (R06722, EC 3.2.1.209). Catalysed by endoplasmic reticulum Man9GlcNAc2 1,2-alpha-mannosidase: alpha-Man-Ib (100651817).
Step 5: (GlcNAc)2 (Man)8 (Asn)1 => (GlcNAc)2 (Man)5 (Asn)1. G10694 + 3 H2O <=> G00012 + 3 D-Mannose (R12479, EC 3.2.1.113). Catalysed by mannosyl-oligosaccharide alpha-1,2-mannosidase: alpha-Man-Ia (100646409).

## N-glycan biosynthesis, complex type (module M00075, partly present)
Step 1: (GlcNAc)3 (Man)5 (Asn)1 => (GlcNAc)3 (Man)3 (Asn)1. G00013 + 2 H2O <=> G00014 + 2 alpha-D-Mannose (R05984, EC 3.2.1.114). Catalysed by alpha-mannosidase II: alpha-Man-IIa (100646824).
Step 2: (GlcNAc)3 (Man)3 (Asn)1 => (GlcNAc)4 (Man)3 (Asn)1. UDP-N-acetyl-D-glucosamine + G00014 <=> UDP + G00015 (R05985, EC 2.4.1.143). Catalysed by alpha-1,6-mannosyl-glycoprotein beta-1,2-N-acetylglucosaminyltransferase: Mgat2 (100648803).
Step 3: (GlcNAc)4 (Man)3 (Asn)1 => (GlcNAc)5 (Man)3 (Asn)1. UDP-N-acetyl-D-glucosamine + G00015 <=> UDP + G00019 (R05986, EC 2.4.1.144). Catalysed by beta-1,4-mannosyl-glycoprotein beta-1,4-N-acetylglucosaminyltransferase: Mgat3 (100645675).
Step 4: From the product of step 2: (GlcNAc)4 (Man)3 (Asn)1 => (GlcNAc)5 (Man)3 (Asn)1. UDP-N-acetyl-D-glucosamine + G00015 <=> UDP + G00020 (R05987, EC 2.4.1.145). Catalysed by alpha-1,3-mannosylglycoprotein beta-1,4-N-acetylglucosaminyltransferase A/B: Mgat4a (100648137).
Step 5: (GlcNAc)5 (Man)3 (Asn)1 => (GlcNAc)6 (Man)3 (Asn)1. Reaction R05991. No gene is listed for this step.
Step 6: (GlcNAc)6 (Man)3 (Asn)1 => (GlcNAc)7 (Man)3 (Asn)1. Reaction R05992. No gene is listed for this step.
Step 7: From the product of step 2: (GlcNAc)4 (Man)3 (Asn)1 => Core fucose. GDP-L-fucose + G00015 <=> GDP + Core fucose (R05988, EC 2.4.1.68). Catalysed by glycoprotein 6-alpha-L-fucosyltransferase: FucT6 (100648217).
Step 8: Core fucose => (Gal)2 (GlcNAc)4 (LFuc)1 (Man)3 (Asn)1. Reaction R05989. No gene is listed for this step.
Step 9: (Gal)2 (GlcNAc)4 (LFuc)1 (Man)3 (Asn)1 => DS 3. Reaction R05990. No gene is listed for this step.

## Further reactions
(Glc)3 (GlcNAc)2 (Man)9 (PP-Dol)1 + Protein asparagine => Dolichyl diphosphate + (Glc)3 (GlcNAc)2 (Man)9 (Asn)1. Protein asparagine + G00008 <=> Dolichyl diphosphate + G00009 (R05976, EC 2.4.99.18). Catalysed by dolichyl-diphosphooligosaccharide---protein glycosyltransferase: Stt3B (100647181), Stt3A (100650853); dolichyl-diphosphooligosaccharide---protein glycosyltransferase subunit 1 (ribophorin I): Rpn1 (105666025); dolichyl-diphosphooligosaccharide---protein glycosyltransferase subunit 2 (ribophorin II): OstDelta (100642495); dolichyl-diphosphooligosaccharide---protein glycosyltransferase subunit DAD1/OST2: Dad1 (100648186); dolichyl-diphosphooligosaccharide---protein glycosyltransferase subunit DDOST/WBP1: Ost48 (100648117); dolichyl-diphosphooligosaccharide---protein glycosyltransferase subunit MAGT1/TUSC3: Ostgamma (100647725); oligosaccharyltransferase complex subunit OSTC: 100650741.
Dolichol => Dolichyl phosphate. CTP + Dolichol <=> CDP + Dolichyl phosphate (R01018, EC 2.7.1.108). Catalysed by dolichol kinase: Dolk (100643573).
GDP-mannose + Dolichyl phosphate => Dolichyl phosphate D-mannose. GDP-mannose + Dolichyl phosphate <=> GDP + Dolichyl phosphate D-mannose (R01009, EC 2.4.1.83). Catalysed by dolichol-phosphate mannosyltransferase: Dpm1 (100649876); dolichol-phosphate mannosyltransferase subunit 3: 100647219.
(GlcNAc)2 (Man)5 (Asn)1 => (GlcNAc)3 (Man)5 (Asn)1. UDP-N-acetyl-D-glucosamine + G00012 <=> UDP + G00013 (R05983, EC 2.4.1.101). Catalysed by alpha-1,3-mannosyl-glycoprotein beta-1,2-N-acetylglucosaminyltransferase: Mgat1 (100644833).
Dolichyl diphosphate => Dolichyl phosphate. Dolichyl diphosphate + H2O <=> Dolichyl phosphate + Orthophosphate (R01004, EC 3.6.1.43). Catalysed by dolichyldiphosphatase: 100643712.
Polyprenol => Dolichol. Dolichol + NADP+ <=> Polyprenol + NADPH + H+ (R12299, EC 1.3.1.94). Catalysed by 3-oxo-5-alpha-steroid 4-dehydrogenase 3 / polyprenol reductase: 100647495.
ditrans,polycis-Polyprenal => Dolichal. Dolichal + NADP+ <=> ditrans,polycis-Polyprenal + NADPH + H+ (R13444, EC 1.3.1.94). Catalysed by 3-oxo-5-alpha-steroid 4-dehydrogenase 3 / polyprenol reductase: 100647495.

## Interactions and regulation (reference wiring, genes placed by orthology)
Key: -> activation, -| inhibition, => induced expression, =| repressed expression, --- binding, -+- dissociation, ..> indirect effect, -/- lost interaction, ... state change.
alpha-Man-Ib is linked to alpha-Man-Ia (relation type not given)
alpha-Man-Ia is linked to Mgat1 (relation type not given)

## Modules complete in this genome
N-glycan precursor biosynthesis (M00055)
N-glycosylation by oligosaccharyltransferase (M00072)
N-glycan precursor trimming (M00073)
